Archaella in Spirochaeta africana DSM 8902

Genome GCF_000242595.2 (Spirochaetota); 1 of 14 orthologous groups present.

- AbfR1, Transcriptional regulator of archaellar biosynthesis/biofilm formation AfbR (COG3355): SPIAF_RS03550 (WP_169313530.1, 405 aa)
Not found in this genome: ArlA (COG1681), ArlJ (COG1955), ArlH (COG2874), ArlD (COG3351), ArlC (COG3352), ArlF (COG3353), ArlG (COG3354), ArnR (COG4742), ArlK (COG6082), ArlX (COG6090), CheF (COG2469), EarA (COG3373), TbsP (COG6084)
